MapMan bin: Protein biosynthesis > ribosome biogenesis > rRNA biosynthesis > post-transcriptional rRNA modification > pseudouridylation
Species: Vaccinium macrocarpon
Database: MapMan bin assignment (PLAZA 5.0)
Identifier: 17.1.1.2.2
Parent bin: Protein biosynthesis > ribosome biogenesis > rRNA biosynthesis > post-transcriptional rRNA modification
Child terms with annotated genes: Protein biosynthesis > ribosome biogenesis > rRNA biosynthesis > post-transcriptional rRNA modification > pseudouridylation > H/ACA small nucleolar ribonucleoprotein (snoRNP) rRNA pseudouridylation complex (3); Protein biosynthesis > ribosome biogenesis > rRNA biosynthesis > post-transcriptional rRNA modification > pseudouridylation > rRNA pseudouridine synthase (RsuA) (1)

Protein biosynthesis > ribosome biogenesis > rRNA biosynthesis > post-transcriptional rRNA modification > pseudouridylation > H/ACA small nucleolar ribonucleoprotein (snoRNP) rRNA pseudouridylation complex (3):
- vmacro03080
- vmacro09141
- vmacro12267

Protein biosynthesis > ribosome biogenesis > rRNA biosynthesis > post-transcriptional rRNA modification > pseudouridylation > rRNA pseudouridine synthase (RsuA) (1):
vmacro04842
